Protoporphyrin-IX biosynthesis in Fusarium acutatum

Class: Porphyrin-containing compound metabolism. Proteins placed by automatic annotation (unreviewed entries).

Sub-pathway: 5-aminolevulinate from glycine
Step 1 of 1: 5-aminolevulinate synthase (EC 2.3.1.37). Genes: FACUT_513 (A0A8H4K6V3)
  succinyl-CoA + glycine + H(+) = 5-aminolevulinate + CO2 + CoA [RHEA:12921]

Sub-pathway: coproporphyrinogen-III from 5-aminolevulinate
Step 1 of 4: porphobilinogen synthase (EC 4.2.1.24). Genes: FACUT_13558 (A0A8H4N8J2)
  2 5-aminolevulinate = porphobilinogen + 2 H2O + H(+) [RHEA:24064]
Step 2 of 4: hydroxymethylbilane synthase (EC 2.5.1.61). Genes: FACUT_7274 (A0A8H4NJH1)
  4 porphobilinogen + H2O = hydroxymethylbilane + 4 NH4(+) [RHEA:13185]
Step 4 of 4: uroporphyrinogen decarboxylase (EC 4.1.1.37). Genes: FACUT_13419 (A0A8H4JA22)
  uroporphyrinogen III + 4 H(+) = coproporphyrinogen III + 4 CO2 [RHEA:19865]
  uroporphyrinogen I + 4 H(+) = coproporphyrinogen I + 4 CO2 [RHEA:31239]

Sub-pathway: protoporphyrin-IX from protoporphyrinogen-IX
Step 1 of 1: protoporphyrinogen oxidase (EC 1.3.3.4). Genes: FACUT_11803 (A0A8H4NE90)
  protoporphyrinogen IX + 3 O2 = protoporphyrin IX + 3 H2O2 [RHEA:25576]

Not placed at a step:
Other members. Genes: FACUT_6002 (A0A8H4JRZ5), FACUT_6069 (A0A8H4JSU4)
